Bacteroides intestinalis APC919/174 substr. 8T
==============================================

Carbohydrate-active enzymes of this genome, by CAZy family (locus or protein name [GenBank protein]).
Taxonomy ID: 329854
Lineage: cellular organisms; Bacteria; Pseudomonadati; FCB group; Bacteroidota/Chlorobiota group; Bacteroidota; Bacteroidia; Bacteroidales; Bacteroidaceae; Bacteroides
Glycoside Hydrolases (GH) in 292 proteins; GlycosylTransferases (GT) in 75 proteins; Polysaccharide Lyases (PL) in 29 proteins; Carbohydrate Esterases (CE) in 29 proteins; Carbohydrate-Binding Modules (CBM) in 42 proteins

GH2 (32): I1225_20195 [UCB35287.1]; I1225_06460 [UCB36825.1]; I1225_05970 [UCB36731.1]; I1225_20845 [UCB35406.1]; I1225_03115 [UCB36204.1]; I1225_08640 [UCB37222.1]; I1225_00330 [UCB35701.1]; I1225_08660 [UCB37226.1]; I1225_03315 [UCB36240.1]; I1225_02095 [UCB36016.1]; I1225_18815 [UCB35041.1]; I1225_01130 [UCB35849.1]; I1225_06450 [UCB36823.1]; I1225_17290 [UCB34760.1]; I1225_03165 [UCB36212.1]; I1225_08650 [UCB37224.1]; I1225_08590 [UCB37212.1]; I1225_05000 [UCB36553.1]; I1225_06435 [UCB36820.1]; I1225_00440 [UCB35722.1]; I1225_20980 [UCB35429.1]; I1225_04140 [UCB36392.1]; I1225_02470 [UCB36084.1]; I1225_10195 [UCB37508.1]; I1225_04230 [UCB36410.1]; I1225_04480 [UCB36454.1]; I1225_04965 [UCB36546.1]; I1225_08435 [UCB37185.1]; I1225_10425 [UCB37550.1]; I1225_19410 [UCB35149.1]; I1225_20320 [UCB35312.1]; I1225_05925 [UCB36723.1]
GH2+CBM57 (1): I1225_03865 [UCB36343.1]
GH2+GH43 (1): I1225_05810 [UCB36702.1]
GH3 (14): I1225_02550 [UCB36099.1]; I1225_02475 [UCB36085.1]; I1225_11125 (BglX) [UCB33631.1]; I1225_03035 [UCB36190.1]; I1225_08685 [UCB37231.1]; I1225_08645 [UCB37223.1]; I1225_05275 [UCB36605.1]; I1225_03425 [UCB36260.1]; I1225_19405 [UCB35148.1]; I1225_12770 [UCB33938.1]; I1225_11530 [UCB33707.1]; I1225_05895 [UCB36717.1]; I1225_01960 [UCB35994.1]; I1225_03935 [UCB36356.1]
GH3+GH144 (1): I1225_02955 (BglX) [UCB36175.1]
GH5 (4): I1225_10920 [UCB33595.1]; I1225_05830 [UCB36705.1]; I1225_03940 [UCB36357.1]; I1225_01935 [UCB35989.1]
GH5+GH43+CBM91 (1): I1225_04850 [UCB36525.1]
GH8 (1): I1225_05890 [UCB36716.1]
GH9+CEnc (1): I1225_21225 [UCB35476.1]
GH10+CBM4 (1): I1225_10985 [UCB33606.1]
GH10+CBM4+CBM4+GH10 (1): I1225_10910 [UCB33593.1]
GH10+CBM48+CEnc (1): I1225_01210 [UCB35864.1]
GH10+GH43+CBM91 (1): I1225_10965 [UCB33602.1]
GH13 (7): I1225_12090 [UCB33810.1]; I1225_11300 [UCB33661.1]; I1225_16500 [UCB34619.1]; I1225_20715 (PulA) [UCB35382.1]; I1225_03455 [UCB36265.1]; I1225_16480 [UCB34615.1]; I1225_03460 [UCB36266.1]
GH16 (2): I1225_00370 [UCB35709.1]; I1225_11120 [UCB37663.1]
GH18 (3): I1225_10640 [UCB33542.1]; I1225_21730 [UCB35567.1]; I1225_13355 [UCB34040.1]
GH20 (7): I1225_02205 [UCB36038.1]; I1225_16090 [UCB34545.1]; I1225_12875 [UCB33957.1]; I1225_08010 [UCB37111.1]; I1225_03120 [UCB36205.1]; I1225_11080 [UCB33624.1]; I1225_03155 [UCB36210.1]
GH23 (2): I1225_19990 [UCB35253.1]; I1225_11755 [UCB33749.1]
GH23+CBM50 (1): I1225_09325 [UCB37342.1]
GH25 (1): I1225_19360 [UCB35139.1]
GH26 (1): I1225_01900 [UCB35982.1]
GH27+CBM35 (1): I1225_08430 [UCB37184.1]
GH28 (11): I1225_20425 [UCB35330.1]; I1225_00485 [UCB35731.1]; I1225_20440 [UCB35332.1]; I1225_03030 [UCB36189.1]; I1225_10480 [UCB33511.1]; I1225_19255 [UCB35119.1]; I1225_01925 [UCB35987.1]; I1225_11905 [UCB33776.1]; I1225_13455 [UCB34057.1]; I1225_06285 [UCB36792.1]; I1225_09765 [UCB37425.1]
GH28+PL11 (1): I1225_10410 [UCB37548.1]
GH29 (4): I1225_05790 [UCB36698.1]; I1225_19090 [UCB35090.1]; I1225_03110 [UCB36203.1]; I1225_21275 [UCB37744.1]
GH30 (5): I1225_04465 [UCB36451.1]; I1225_06465 [UCB36826.1]; I1225_03945 [UCB36358.1]; I1225_02455 [UCB36081.1]; I1225_04505 [UCB36459.1]
GH31 (9): I1225_05785 [UCB36697.1]; I1225_20410 [UCB35328.1]; I1225_04120 [UCB36388.1]; I1225_02545 [UCB36098.1]; I1225_05005 [UCB36554.1]; I1225_15525 [UCB34438.1]; I1225_05030 [UCB36559.1]; I1225_08615 [UCB37217.1]; I1225_06430 [UCB36819.1]
GH32 (2): I1225_21175 [UCB35468.1]; I1225_21155 [UCB35464.1]
GH35 (1): I1225_10980 [UCB33605.1]
GH36 (4): I1225_16085 [UCB34544.1]; I1225_21130 [UCB35459.1]; I1225_02230 [UCB36042.1]; I1225_20405 [UCB35327.1]
GH38 (3): I1225_04440 [UCB36448.1]; I1225_02510 [UCB36091.1]; I1225_02400 [UCB36071.1]
GH39 (1): I1225_17915 [UCB34875.1]
GH42 (1): I1225_10470 [UCB33510.1]
GH43 (24): I1225_19160 [UCB35101.1]; I1225_00325 [UCB35700.1]; I1225_04175 [UCB36399.1]; I1225_05875 [UCB36713.1]; I1225_04895 [UCB36533.1]; I1225_04980 [UCB36549.1]; I1225_00290 [UCB35695.1]; I1225_02540 [UCB36097.1]; I1225_02495 [UCB36089.1]; I1225_14775 (fragment) [UCB34305.1]; I1225_05040 [UCB36561.1]; I1225_05880 [UCB36714.1]; I1225_09210 [UCB37321.1]; I1225_19195 [UCB35107.1]; I1225_06015 [UCB36740.1]; I1225_05315 [UCB36612.1]; I1225_04095 [UCB36383.1]; I1225_02460 [UCB36082.1]; I1225_10960 [UCB33601.1]; I1225_04100 [UCB36384.1]; I1225_04195 [UCB36403.1]; I1225_19150 [UCB35099.1]; I1225_01820 [UCB35970.1]; I1225_05280 [UCB36606.1]
GH43+CBM6 (3): I1225_05010 [UCB36555.1]; I1225_05025 [UCB36558.1]; I1225_05270 [UCB36604.1]
GH43+CBM91 (6): I1225_00435 [UCB35721.1]; I1225_05805 [UCB36701.1]; I1225_01995 [UCB36000.1]; I1225_09755 [UCB37423.1]; I1225_13405 [UCB34050.1]; I1225_05015 [UCB36556.1]
GH43+CBM91+GH10 (1): I1225_01990 [UCB35999.1]
GH43+GH35+CBM32 (1): I1225_00280 [UCB35693.1]
GH43+GH43 (1): I1225_00350 [UCB35705.1]
GH43+GH43+CBMnc (1): I1225_08285 [UCB37155.1]
GH50 (1): I1225_06000 [UCB36737.1]
GH51 (4): I1225_00340 [UCB35703.1]; I1225_19155 [UCB35100.1]; I1225_19240 [UCB35116.1]; I1225_00335 [UCB35702.1]
GH53 (1): I1225_20850 [UCB35407.1]
GH55 (2): I1225_21700 [UCB35561.1]; I1225_03860 [UCB36342.1]
GH57 (1): I1225_10530 [UCB33520.1]
GH63 (1): I1225_03320 [UCB36241.1]
GH65 (1): I1225_20930 [UCB35421.1]
GH66 (1): I1225_15520 [UCB34437.1]
GH67 (1): I1225_10950 [UCB33599.1]
GH76 (2): I1225_04425 [UCB37599.1]; I1225_04450 [UCB37600.1]
GH78 (2): I1225_08425 [UCB37183.1]; I1225_05635 [UCB36668.1]
GH88 (7): I1225_13400 [UCB34049.1]; I1225_20325 [UCB35313.1]; I1225_19440 [UCB35155.1]; I1225_00615 [UCB35754.1]; I1225_10190 [UCB37507.1]; I1225_03670 [UCB36305.1]; I1225_19055 [UCB35083.1]
GH88+GH154 (1): I1225_06005 [UCB36738.1]
GH89 (2): I1225_06270 [UCB36789.1]; I1225_05200 [UCB36591.1]
GH92 (9): I1225_10665 [UCB33547.1]; I1225_10615 [UCB33537.1]; I1225_06360 [UCB36805.1]; I1225_10650 [UCB33544.1]; I1225_10600 [UCB33534.1]; I1225_06280 [UCB36791.1]; I1225_02480 [UCB36086.1]; I1225_01110 [UCB35845.1]; I1225_08680 [UCB37230.1]
GH95 (5): I1225_02565 [UCB36102.1]; I1225_03080 [UCB36198.1]; I1225_19085 [UCB35089.1]; I1225_02465 [UCB36083.1]; I1225_09745 [UCB37421.1]
GH97 (14): I1225_03450 [UCB36264.1]; I1225_15530 [UCB34439.1]; I1225_20415 [UCB35329.1]; I1225_19235 [UCB35115.1]; I1225_10645 [UCB33543.1]; I1225_05755 [UCB36691.1]; I1225_11140 [UCB33634.1]; I1225_13410 [UCB34051.1]; I1225_04970 [UCB36547.1]; I1225_19415 [UCB35150.1]; I1225_05020 [UCB36557.1]; I1225_01815 [UCB35969.1]; I1225_04995 [UCB36552.1]; I1225_04445 [UCB36449.1]
GH97+GH43 (1): I1225_00345 [UCB35704.1]
GH105 (16): I1225_17885 [UCB34869.1]; I1225_00355 [UCB35706.1]; I1225_02135 [UCB36024.1]; I1225_04145 [UCB36393.1]; I1225_10405 [UCB37547.1]; I1225_10485 [UCB33512.1]; I1225_04130 [UCB36390.1]; I1225_06445 [UCB36822.1]; I1225_20335 [UCB35315.1]; I1225_04160 [UCB36396.1]; I1225_01135 [UCB35850.1]; I1225_02105 [UCB36018.1]; I1225_19510 [UCB35167.1]; I1225_09665 [UCB37407.1]; I1225_19095 [UCB35091.1]; I1225_20310 [UCB35310.1]
GH106 (2): I1225_12830 [UCB33948.1]; I1225_02130 [UCB36023.1]
GH109 (2): I1225_01125 [UCB35848.1]; I1225_10280 (fragment) [UCB37524.1]
GH115 (3): I1225_04125 [UCB36389.1]; I1225_10875 [UCB33586.1]; I1225_00285 [UCB35694.1]
GH116 (1): I1225_04705 [UCB36498.1]
GH116+CBM38+GH116 (1): I1225_04710 [UCB36499.1]
GH123 (1): I1225_11060 [UCB33620.1]
GH125 (1): I1225_04430 [UCB36446.1]
GH127 (3): I1225_01805 [UCB37576.1]; I1225_01825 [UCB35971.1]; I1225_01920 [UCB35986.1]
GH130 (3): I1225_01895 [UCB35981.1]; I1225_10660 [UCB33546.1]; I1225_04135 [UCB36391.1]
GH133 (2): I1225_20815 [UCB35400.1]; I1225_10520 [UCB33518.1]
GH146 (4): I1225_04975 [UCB36548.1]; I1225_04990 [UCB36551.1]; I1225_01780 [UCB35963.1]; I1225_19230 [UCB35114.1]
GH147 (1): I1225_20855 [UCB35408.1]
GH154 (4): I1225_19535 [UCB35172.1]; I1225_19530 [UCB35171.1]; I1225_00365 [UCB35708.1]; I1225_00400 [UCB35714.1]
GH171 (2): I1225_02875 [UCB36160.1]; I1225_02835 [UCB36152.1]
GH172 (2): I1225_04725 [UCB36502.1]; I1225_04650 [UCB36487.1]
GH182 (2): I1225_04090 [UCB36382.1]; I1225_04170 [UCB36398.1]
GH195 (4): I1225_02515 [UCB36092.1]; I1225_02500 [UCB36090.1]; I1225_08665 [UCB37227.1]; I1225_02560 [UCB36101.1]
GHnc+CBM32 (1): I1225_00005 [UCB35644.1]
GT1 (1): I1225_15570 [UCB34446.1]
GT2 (26): I1225_00105 [UCB35661.1]; I1225_03580 [UCB36288.1]; I1225_20515 [UCB35347.1]; I1225_10760 [UCB33566.1]; I1225_03605 [UCB36293.1]; I1225_11215 (fragment) [UCB33647.1]; I1225_02005 [UCB36002.1]; I1225_16950 [UCB34701.1]; I1225_20490 [UCB35342.1]; I1225_10770 [UCB33567.1]; I1225_10785 [UCB33570.1]; I1225_06170 [UCB36770.1]; I1225_15105 [UCB34359.1]; I1225_12355 [UCB33859.1]; I1225_02855 [UCB36156.1]; I1225_02625 [UCB36113.1]; I1225_11185 [UCB33641.1]; I1225_03575 [UCB36287.1]; I1225_10725 [UCB33559.1]; I1225_00200 [UCB35677.1]; I1225_15095 [UCB34357.1]; I1225_06205 [UCB36777.1]; I1225_17500 [UCB34800.1]; I1225_17830 [UCB34858.1]; I1225_15110 [UCB34360.1]; I1225_06210 [UCB36778.1]
GT3 (1): I1225_14985 [UCB34335.1]
GT4 (20): I1225_06180 [UCB36772.1]; I1225_16015 [UCB34531.1]; I1225_15175 [UCB34373.1]; I1225_17790 [UCB34850.1]; I1225_18685 [UCB35017.1]; I1225_10525 [UCB33519.1]; I1225_18660 [UCB35013.1]; I1225_20505 [UCB35345.1]; I1225_03570 [UCB36286.1]; I1225_16940 [UCB34699.1]; I1225_11205 [UCB33645.1]; I1225_11210 [UCB33646.1]; I1225_20500 [UCB35344.1]; I1225_16030 [UCB34534.1]; I1225_06175 [UCB36771.1]; I1225_18640 [UCB35009.1]; I1225_18645 [UCB35010.1]; I1225_17805 [UCB34853.1]; I1225_15100 [UCB34358.1]; I1225_16025 [UCB34533.1]
GT5 (1): I1225_10540 (fragment) [UCB33522.1]
GT8 (1): I1225_03585 [UCB36289.1]
GT11 (1): I1225_16955 [UCB34702.1]
GT14 (1): I1225_03595 [UCB36291.1]
GT19 (1): I1225_09380 (LpxB) [UCB37352.1]
GT28 (1): I1225_03210 (MurG) [UCB36220.1]
GT30 (1): I1225_07640 [UCB37043.1]
GT35 (1): I1225_14990 [UCB34336.1]
GT51 (4): I1225_19390 (PbpC) [UCB35145.1]; I1225_18435 (MtgA) [UCB34971.1]; I1225_16640 [UCB34642.1]; I1225_12200 [UCB33830.1]
GT119 (2): I1225_03205 [UCB36219.1]; I1225_08345 [UCB37167.1]
GT121 (1): I1225_03780 [UCB36326.1]
GT122 (2): I1225_16975 [UCB34705.1]; I1225_18675 [UCB35015.1]
GT128 (1): I1225_16045 [UCB34537.1]
GTnc (9): I1225_16035 [UCB34535.1]; I1225_18260 (fragment) [UCB34940.1]; I1225_15170 [UCB34372.1]; I1225_18225 [UCB34933.1]; I1225_15180 [UCB34374.1]; I1225_03600 [UCB36292.1]; I1225_03590 [UCB36290.1]; I1225_14715 [UCB34293.1]; I1225_10755 [UCB33565.1]
PL1 (2): I1225_20055 [UCB35266.1]; I1225_09900 [UCB37451.1]
PL6 (2): I1225_20190 [UCB35286.1]; I1225_20445 [UCB35333.1]
PL8 (5): I1225_03745 [UCB36320.1]; I1225_20305 [UCB35309.1]; I1225_19400 [UCB35147.1]; I1225_03760 [UCB37593.1]; I1225_19100 [UCB35092.1]
PL10 (1): I1225_08965 (PelA) [UCB37274.1]
PL11 (2): I1225_10430 [UCB37551.1]; I1225_10420 [UCB37549.1]
PL12 (1): I1225_00620 [UCB35755.1]
PL13 (1): I1225_00580 [UCB35749.1]
PL15 (1): I1225_00645 [UCB35760.1]
PL17 (2): I1225_06440 [UCB36821.1]; I1225_08675 [UCB37229.1]
PL21 (1): I1225_03325 [UCB36242.1]
PL26 (1): I1225_10415 [UCB37654.1]
PL33 (1): I1225_11575 [UCB33714.1]
PL35 (2): I1225_10185 [UCB37506.1]; I1225_19445 [UCB35156.1]
PL37 (1): I1225_00590 [UCB37563.1]
PL38 (1): I1225_20315 [UCB35311.1]
PL38+GH88 (1): I1225_03870 [UCB36344.1]
PL40 (1): I1225_13490 [UCB34064.1]
PL42 (2): I1225_17880 [UCB34868.1]; I1225_00360 [UCB35707.1]
CE2 (1): I1225_18845 [UCB35046.1]
CE4 (1): I1225_05420 [UCB36632.1]
CE6+CBM48+CEnc (1): I1225_05295 [UCB37607.1]
CE6+GH95 (1): I1225_10930 [UCB37659.1]
CE7 (1): I1225_09685 [UCB37411.1]
CE8 (2): I1225_09905 [UCB37452.1]; I1225_09670 [UCB37408.1]
CE11 (1): I1225_10010 [UCB37473.1]
CE12 (2): I1225_00295 [UCB35696.1]; I1225_10490 [UCB33513.1]
CE12+CE12 (1): I1225_08570 [UCB37635.1]
CE12+CE8 (1): I1225_09680 [UCB37410.1]
CE15 (1): I1225_19465 [UCB35159.1]
CE20 (8): I1225_10975 [UCB33604.1]; I1225_19420 [UCB35151.1]; I1225_00465 (fragment) [UCB35727.1]; I1225_10880 [UCB33587.1]; I1225_00470 (fragment) [UCB35728.1]; I1225_08600 [UCB37214.1]; I1225_04075 [UCB36379.1]; I1225_08670 [UCB37228.1]
CE20+CEnc (1): I1225_05975 [UCB36732.1]
CEnc (1): I1225_19900 [UCB35238.1]
CBM6+GH43 (1): I1225_02490 [UCB36088.1]
CBM20+CBM20+GH77 (1): I1225_00145 [UCB35668.1]
CBM35 (1): I1225_00310 [UCB35699.1]
CBM48+CEnc (1): I1225_05325 [UCB36614.1]
CBM50 (1): I1225_00910 [UCB35807.1]
CBM50+CBM50+CBM50 (1): I1225_17340 [UCB34770.1]
CBM51 (1): I1225_20350 [UCB35318.1]
CBM51+GH27 (2): I1225_05035 [UCB36560.1]; I1225_18795 [UCB35037.1]
CBM62 (1): I1225_01690 [UCB37574.1]
CBM67+GH78 (1): I1225_01400 [UCB35898.1]
CBM93+GH33 (1): I1225_09840 [UCB37439.1]
CBM98+CBM48+GH13 (1): I1225_20820 [UCB35401.1]
CBMnc (3): I1225_03775 [UCB36325.1]; I1225_19580 [UCB35178.1]; I1225_04900 [UCB36534.1]
CBMnc+CBMnc+CBM96 (1): I1225_05980 [UCB36733.1]